DTTP biosynthesis in Thalassovita mediterranea

Class: Pyrimidine metabolism. Proteins placed by automatic annotation (unreviewed entries).

Member: thymidylate synthase (FAD) (EC 2.1.1.148). Genes: thyX (TM5383_03200, A0A0P1GSX7)
  dUMP + (6R)-5,10-methylene-5,6,7,8-tetrahydrofolate + NADPH + H(+) = dTMP + (6S)-5,6,7,8-tetrahydrofolate + NADP(+) [RHEA:29043]
